Organism: Paenibacillus algorifonticola. Proteins placed by automatic annotation (unreviewed entries).

Other members. Genes: SAMN04487969_12057 (A0A1I2H681)

Pathway: glycosylphosphatidylinositol-anchor biosynthesis (glycolipid biosynthesis) in Paenibacillus algorifonticola.
